Valine, leucine, and isoleucine metabolism in Jeotgalicoccus psychrophilus DSM 19085
Subsystem of EMBL GEMs Jeotgalicoccus psychrophilus DSM 19085, a genome-scale metabolic model of Jeotgalicoccus psychrophilus DSM 19085. It holds 17 reactions and 11 genes.
The model file names no subsystems; reactions are grouped by the subsystem or pathway that their identifiers have in BiGG, VMH, KEGG or MetaCyc, so a group may be only a fragment of its pathway.

reaction | equation | compartment | EC | gene rule | PMID
ACLS: Acetolactate synthase | H+ + 2 Pyruvate => (S)-2-Acetolactate + CO2 | cytosol | 2.2.1.6 | WP_026858508.1 and WP_026858509.1 | -
KARA1: Ketol-acid reductoisomerase (2,3-dihydroxy-3-methylbutanoate) | (R)-2,3-Dihydroxy-3-methylbutanoate + NADP+ <=> (S)-2-Acetolactate + H+ + NADPH | cytosol | 1.1.1.86 | WP_026858507.1 | -
DHAD1: Dihydroxy-acid dehydratase (2,3-dihydroxy-3-methylbutanoate) | (R)-2,3-Dihydroxy-3-methylbutanoate => 3-Methyl-2-oxobutanoate + H2O | cytosol | 4.2.1.9 | WP_026858510.1 | -
IPPS: 2-isopropylmalate synthase | 3-Methyl-2-oxobutanoate + Acetyl-CoA + H2O => 3-Carboxy-3-hydroxy-4-methylpentanoate + CoA + H+ | cytosol | 2.3.3.13 | WP_026858506.1 | -
IPPMIb: 2-isopropylmalate hydratase | 2-Isopropylmaleate + H2O <=> 3-Carboxy-3-hydroxy-4-methylpentanoate | cytosol | 4.2.1.33 | WP_026858503.1 and WP_026858504.1 | -
VALDHr: Valine dehydrogenase | H2O + NAD+ + L-Valine <=> 3-Methyl-2-oxobutanoate + H+ + NADH + Ammonium | cytosol | 1.4.1.23, 1.4.1.9 | WP_026858109.1 | -
VALTA: Valine transaminase | 2-Oxoglutarate + L-Valine <=> 3-Methyl-2-oxobutanoate + L-Glutamate | cytosol | 2.6.1.6 | WP_026858853.1 | -
ILETA: Isoleucine transaminase | 2-Oxoglutarate + L-Isoleucine <=> (S)-3-Methyl-2-oxopentanoate + L-Glutamate | cytosol | 2.6.1.42 | WP_026858853.1 | -
LEUTA: Leucine transaminase | 2-Oxoglutarate + L-Leucine <=> 4-Methyl-2-oxopentanoate + L-Glutamate | cytosol | 2.6.1.67 | WP_026858853.1 | -
LLEUDr: L leucine dehydrogenase | H2O + L-Leucine + NAD+ <=> 4-Methyl-2-oxopentanoate + H+ + NADH + Ammonium | cytosol | 1.4.1.9 | WP_026858109.1 | -
IPMD: 3-isopropylmalate dehydrogenase | 3-Carboxy-2-hydroxy-4-methylpentanoate + NAD+ => 3-Carboxy-4-methyl-2-oxopentanoate + H+ + NADH | cytosol | 1.1.1.85 | WP_026858505.1 | -
OMCDC: 2-Oxo-4-methyl-3-carboxypentanoate decarboxylation | 3-Carboxy-4-methyl-2-oxopentanoate + H+ => 4-Methyl-2-oxopentanoate + CO2 | cytosol | 1.1.1.85 | WP_026858505.1 (can also be spontaneous) | -
IPPMIa: 3-isopropylmalate dehydratase | 3-Carboxy-2-hydroxy-4-methylpentanoate <=> 2-Isopropylmaleate + H2O | cytosol | 4.2.1.33 | WP_026858503.1 and WP_026858504.1 | -
THRD_L: L-threonine deaminase | L-Threonine => 2-Oxobutanoate + Ammonium | cytosol | 4.3.1.19 | WP_084135676.1 | -
ACHBS: 2-aceto-2-hydroxybutanoate synthase | 2-Oxobutanoate + H+ + Pyruvate => (S)-2-Aceto-2-hydroxybutanoate + CO2 | cytosol | 2.2.1.6 | WP_026858508.1 and WP_026858509.1 | -
KARA2: Ketol-acid reductoisomerase (2-Acetolactate) | (S)-2-Aceto-2-hydroxybutanoate + H+ + NADPH <=> (R)-2,3-Dihydroxy-3-methylpentanoate + NADP+ | cytosol | 1.1.1.86 | WP_026858507.1 | -
DHAD2: Dihydroxy-acid dehydratase (2,3-dihydroxy-3-methylpentanoate) | (R)-2,3-Dihydroxy-3-methylpentanoate => (S)-3-Methyl-2-oxopentanoate + H2O | cytosol | 4.2.1.9 | WP_026858510.1 | -